Cysteine Metabolism in Henriciella aquimarina LMG 24711
Subsystem of EMBL GEMs Henriciella aquimarina LMG 24711, a genome-scale metabolic model of Henriciella aquimarina LMG 24711. It holds 11 reactions and 23 genes.
The model file names no subsystems; reactions are grouped by the subsystem or pathway that their identifiers have in BiGG, VMH, KEGG or MetaCyc, so a group may be only a fragment of its pathway.

1. Alanyl aminopeptidase (cys-gly), EC 3.4.13.18
   Cys-Gly + H2O => L-Cysteine + Glycine  (cytosol)
   Genes: WP_084395787.1 or WP_084396776.1 or WP_084397525.1 or WP_084400022.1

2. Cysteine Desulfhydrase, EC 4.4.1.8
   L-Cysteine + H2O => Hydrogen sulfide + Ammonium + Pyruvate  (cytosol)
   Genes: WP_084396471.1 or WP_084399605.1

3. Cysteine synthase, EC 2.5.1.65
   O-Acetyl-L-serine + Hydrogen sulfide => Acetate + L-Cysteine + H+  (cytosol)
   Genes: WP_084396472.1 or WP_084396593.1 or WP_084398576.1

4. Sulfate adenyltransferase, EC 2.7.7.4
   ATP + GTP + H2O + Sulfate => Adenosine 5'-phosphosulfate + GDP + Phosphate + Diphosphate  (cytosol)
   Genes: WP_084398400.1 or (WP_084398171.1 and WP_084398673.1) or (WP_084398673.1 and WP_084399299.1)

5. Adenylyl-sulfate kinase, EC 2.7.1.25
   Adenosine 5'-phosphosulfate + ATP => ADP + H+ + 3'-Phosphoadenylyl sulfate  (cytosol)
   Genes: WP_084395822.1

6. Phosphoadenylyl-sulfate reductase (thioredoxin), EC 1.8.4.8
   3'-Phosphoadenylyl sulfate + Reduced thioredoxin => 2 H+ + Adenosine 3',5'-bisphosphate + Sulfite + Oxidized thioredoxin  (cytosol)
   Genes: WP_084396658.1 or WP_084398179.1 or WP_084398828.1

7. 3',5'-bisphosphate nucleotidase, EC 3.1.3.7
   H2O + Adenosine 3',5'-bisphosphate => AMP + Phosphate  (cytosol)
   Genes: WP_084395973.1 or WP_084395986.1 or WP_084398671.1

8. Phosphoadenylyl-sulfate reductase (glutaredoxin), EC 1.8.4.8
   Glutaredoxin (reduced) + 3'-Phosphoadenylyl sulfate => Glutaredoxin (oxidized) + 2 H+ + Adenosine 3',5'-bisphosphate + Sulfite  (cytosol)
   Genes: WP_084399373.1

9. Serine O-acetyltransferase, EC 2.3.1.30
   Acetyl-CoA + L-Serine <=> O-Acetyl-L-serine + CoA  (cytosol)
   Genes: WP_084397320.1

10. O-acetyl-L-serine sulfhydrylase, EC 2.5.1.47
   O-Acetyl-L-serine + Thiosulfate => Acetate + S-Sulfo-L-cysteine  (cytosol)
   Genes: WP_084395916.1

11. S-sulfo-L-cysteine sulfite lyase
   2 Reduced glutathione + S-Sulfo-L-cysteine => L-Cysteine + Oxidized glutathione + H+ + Sulfite  (cytosol)